Pathway: Ascorbate and aldarate metabolism - Tatumella ptyseos
KEGG pathway tpty00053
Organism: Tatumella ptyseos (Prokaryotes > Bacteria > Enterobacteria > Tatumella)
Genes are placed on KEGG's reference pathway by orthology. The organism may not use every step.
Class: Metabolism > Carbohydrate metabolism

Reactions:
  UDP-glucose => UDP-glucuronate. UDP-glucose + H2O + 2 NAD+ <=> UDP-glucuronate + 2 NADH + 2 H+ (R00286, EC 1.1.1.22). Catalysed by UDPglucose 6-dehydrogenase: ugd (NCTC11468_00820).
  D-Glucuronolactone <=> D-Glucarate. D-Glucuronolactone + NAD+ + 2 H2O <=> D-Glucarate + NADH + H+ (R02957, EC 1.2.1.3). Catalysed by aldehyde dehydrogenase (NAD+): puuC_1 (NCTC11468_01854), puuC_3 (NCTC11468_02322).
  2,5-Dioxopentanoate <=> 2-Oxoglutarate. 2,5-Dioxopentanoate + NADP+ + H2O <=> 2-Oxoglutarate + NADPH + H+ (R00264, EC 1.2.1.3). Catalysed by aldehyde dehydrogenase (NAD+): puuC_1, puuC_3.
